Organism: Picea abies

Inferred computationally, by protein orthology, from the curated rice pathway; names of forms and residue numbers follow that pathway's proteins.

Steps in order:

Step 1. Adenosylmethionine decarboxylase
Reaction: AdoMet -> CO2 + dc-AdoMet
Location: cytosol
Enzyme or catalyst: Homologues of adenosinemethionine decarboxylase (LOC_Os04g42090), adenosylmethionine decarboxylase activity (EC 4.1.1.50)
Where:
  AdoMet = S-adenosyl-L-methionine zwitterion
  dc-AdoMet = S-adenosylmethioninaminium
  Homologues of adenosinemethionine decarboxylase (LOC_Os04g42090) = any of MA_9879049g0010, MA_10434945g0020, MA_402306g0010, MA_10434945g0010, MA_75633g0020, MA_100317g0010
Next: step 2
Leads on, in another pathway, to: Spermine synthase

Step 2. Spermidine synthase
Reaction: Putrescine + dc-AdoMet -> MTAD + SPM
Location: cytosol
Enzyme or catalyst: Homologues of spermidine synthase (LOC_OS06G33710.1), spermidine synthase activity (EC 2.5.1.16)
Where:
  Putrescine = 1,4-butanediammonium
  MTAD = 5'-S-methyl-5'-thioadenosine
  SPM = spermidine(3+)
  Homologues of spermidine synthase (LOC_OS06G33710.1) = any of MA_8150579g0010, MA_175789g0010, MA_17812g0010, MA_10426308g0010, MA_136411g0010
Follows, from another pathway: N-carbamoylputrescine amidase; Ornithine decarboxylase

Members (11): MA_100317g0010, MA_10426308g0010, MA_10434945g0010, MA_10434945g0020, MA_136411g0010, MA_175789g0010, MA_17812g0010, MA_402306g0010, MA_75633g0020, MA_8150579g0010, MA_9879049g0010

Name of the pathway: Spermidine biosynthesis
Plant Reactome R-PAB-1119343; GO: spermidine biosynthetic process (GO:0008295)

Parent pathway: Amine and polyamine biosynthesis